Roseitalea-porphyridii (paromita98/RECONSTRUCTION-OF-GENOME-SCALE-METABOLIC-MODEL): salinosporamide A biosynthesis
Organism: Roseitalea porphyridii
12 reactions and 3 genes.

- Phosphate + Adenosine <=> Adenine + Ribose 1-phosphate in the cytosol. Adenosine:phosphate alpha-D-ribosyltransferase (EC 2.4.2.1), encoded by NZ_CP036532_1_2338307_2337651.
- Phosphate + Deoxyadenosine <=> Adenine + deoxyribose-1-phosphate in the cytosol. Deoxyadenosine:orthophosphate ribosyltransferase (EC 2.4.2.1), encoded by NZ_CP036532_1_2338307_2337651.
- Phosphate + Deoxyguanosine <=> Guanine + deoxyribose-1-phosphate in the cytosol. Deoxyguanosine:orthophosphate ribosyltransferase (EC 2.4.2.2, 2.4.2.4), encoded by NZ_CP036532_1_2338307_2337651 or NZ_CP036532_1_340185_338920.
- Phosphate + Guanosine <=> Ribose 1-phosphate + Guanine in the cytosol. guanosine:phosphate alpha-D-ribosyltransferase (EC 2.4.2.1), encoded by NZ_CP036532_1_2338307_2337651.
- Phosphate + Inosine <=> Ribose 1-phosphate + HYXN in the cytosol. inosine:phosphate alpha-D-ribosyltransferase (EC 2.4.2.1), encoded by NZ_CP036532_1_2338307_2337651.
- Phosphate + Deoxyinosine <=> HYXN + deoxyribose-1-phosphate in the cytosol. Deoxyinosine:orthophosphate ribosyltransferase (EC 2.4.2.2, 2.4.2.4), encoded by NZ_CP036532_1_2338307_2337651 or NZ_CP036532_1_340185_338920.
- Phosphate + Deoxyuridine <=> Uracil + deoxyribose-1-phosphate in the cytosol. deoxyuridine:orthophosphate 2-deoxy-D-ribosyltransferase (EC 2.4.2.2, 2.4.2.4), encoded by NZ_CP036532_1_2338307_2337651 or NZ_CP036532_1_340185_338920.
- Phosphate + Nebularine <=> Ribose 1-phosphate + Purine in the cytosol. purine-nucleoside:phosphate ribosyltransferase (EC 2.4.2.1), encoded by NZ_CP036532_1_2338307_2337651.
- Chorismate => Prephenate in the cytosol. Chorismate pyruvatemutase (EC 5.4.99.5), encoded by NZ_CP036532_1_2201516_2200203.
- Phosphate + N-Ribosylnicotinamide => H+ + Ribose 1-phosphate + Nicotinamide in the cytosol. N-Ribosylnicotinamide:orthophosphate ribosyltransferase (EC 2.4.2.1), encoded by NZ_CP036532_1_2338307_2337651.
- Phosphate + Nicotinate D-ribonucleoside => H+ + Ribose 1-phosphate + Niacin in the cytosol. Nicotinate D-ribonucleoside:orthophosphate ribosyltransferase (EC 2.4.2.1), encoded by NZ_CP036532_1_2338307_2337651.
- Phosphate + Xanthosine => Ribose 1-phosphate + XAN in the cytosol. Xanthosine:orthophosphate ribosyltransferase (EC 2.4.2.1), encoded by NZ_CP036532_1_2338307_2337651.

Genes: NZ_CP036532_1_2338307_2337651, NZ_CP036532_1_2201516_2200203, NZ_CP036532_1_340185_338920